A KEGG organism pathway
Organism: Campylobacter hepaticus (Prokaryotes > Bacteria > Campylobacterota > Campylobacter)
The steps and any description are KEGG's general ones. This genome's genes are matched to them by orthology.
Only part of this genome's gene assignments is listed here.

Reactions
* L-Aspartate => 4-Phospho-L-aspartate. ATP + L-Aspartate <=> ADP + 4-Phospho-L-aspartate (R00480, EC 2.7.2.4). Catalysed by aspartate kinase: A2J15_003710.
* Sulfate => Adenylyl sulfate. ATP + Sulfate <=> Diphosphate + Adenylyl sulfate (R00529, EC 2.7.7.4). Catalysed by sulfate adenylyltransferase subunit 1: cysN (A2J15_005020); sulfate adenylyltransferase subunit 2: cysD (A2J15_005015).

Other genes on the map
* A2J15_001845: aspartate-semialdehyde dehydrogenase [K00133; EC 1.2.1.11]

Name of this pathway: Monobactam biosynthesis - Campylobacter hepaticus
KEGG pathway chw00261
Class: Metabolism > Biosynthesis of other secondary metabolites
